costunolide biosynthesis

Organism: Oryza nivara
Source: OnivaraCyc enzyme list, placed on PMN pathways by enzyme name (computationally predicted pathway/genome database)

Identifier: PWY-6540
Pathway class: Sesquiterpene Lactone Biosynthesis
Expected taxonomic range: Viridiplantae; cellular organisms
Expected taxonomic range: Viridiplantae; cellular organisms
References: PMID 12127586, 12011356, 11299372, 20351109

Summary (from the reference record of this pathway):
Chicory roots contain a number of bitter-tasting compounds called sesquiterpene lactones which are postulated to originate from a common germacranolide, (+)-costunolide. Sesquiterpenoid lactones are a major class of plant secondary metabolites mainly found in Asteraceae. The sesquiterpene lactones in chicory act as antifeedants towards insects and also suspected to act as antifungal and antibacterial agents. Several thousand sesquiterpenoid lactones are known, all of them contain either guaiane, eudesmane, or a germacrane structure of which (+)-costunolide is structurally the simplest and is generally accepted as the parent compound of guaianolides, eudesmanolides, or germacranolides [PMID 12011356]. Cichorium intybus roots are baked, ground and used as a coffee additive or substitute during times of coffee unavailability. Chicory leaves are used in Mediterranean cuisine, known as Belgium endive or French endive. Most of the enzymatic steps of costunolide biosynthesis I have been experimentally proven, and the cloning of the respective genes are underway [PMID 12011356], [PMID 11299372]. In Chicory the most abundant lactones are guaianolides called lactucin and lactucopicrin. The biosynthesis of lactucin is suggested to occur via the (+)-costunolide pathway. costunolide biosynthesis II pathway differs from costunolide biosynthesis I as three of its steps are catalyzed by the same enzyme namely, germacrene A oxidase (GAO1). This pathway is evolutionarily conserved in the three main subfamilies of Asteraceae as well as the basal phyllogenetic species; Barnadesia spinosa. The authors demonstrated the capacity of GAO1 enzymes to catalyze the non-natural substrate amphordiene to artemisinic acid. The amorphodiene oxidase enzyme showed little activity towards the oxidation of germacrene A, indicating that the ancestral GAO1 retained catalytic plasticity, where as the diverged AMO1 had lost that capacity [PMID 20351109].

Steps:
1. (2E,6E)-farnesyl diphosphate => (+)-(R)-germacrene-A + diphosphate (EC 4.2.3.23; RXN-11527)
   no enzyme is linked to this step in the database
2. (+)-(R)-germacrene-A + dioxygen + a reduced [NADPH-hemoprotein reductase] => germacra-1(10),4,11(13)-trien-12-ol + H2O + an oxidized [NADPH-hemoprotein reductase] (RXN-8962)
   enzyme: germacrene A oxidase, encoded by ONIVA02G16080
3. germacra-1(10),4,11(13)-trien-12-ol + a reduced [NADPH-hemoprotein reductase] + dioxygen => germacra-1(10),4,11(13)-trien-12-al + an oxidized [NADPH-hemoprotein reductase] + 2 H2O (RXN-8969)
   enzyme: germacrene A oxidase, encoded by ONIVA02G16080
4. germacra-1(10),4,11(13)-trien-12-al + dioxygen + a reduced [NADPH-hemoprotein reductase] => germacrene acid + an oxidized [NADPH-hemoprotein reductase] + H2O + H+ (RXN-8970)
   enzyme: germacrene A oxidase, encoded by ONIVA02G16080
5. germacrene acid + a reduced [NADPH-hemoprotein reductase] + dioxygen => 6α-hydroxy-germacra-1(10),4,11(13)-trien-12-oate + an oxidized [NADPH-hemoprotein reductase] + H2O (RXN-15458)
   no enzyme is linked to this step in the database
6. 6α-hydroxy-germacra-1(10),4,11(13)-trien-12-oate + H+ => costunolide + H2O (RXN-15459; spontaneous)
7. germacrene acid + a reduced [NADPH-hemoprotein reductase] + dioxygen => 8α-hydroxy-germacra-1(10),4,11(13)-trien-12-oate + an oxidized [NADPH-hemoprotein reductase] + H2O (RXN-20049)
   no enzyme is linked to this step in the database
   follows step 4
8. 8α-hydroxy-germacra-1(10),4,11(13)-trien-12-oate + H+ => 8-epi-inunolide + H2O (RXN-20050; spontaneous)
9. germacrene acid + a reduced [NADPH-hemoprotein reductase] + dioxygen => 8β-hydroxy-germacra-1(10),4,11(13)-trien-12-oate + an oxidized [NADPH-hemoprotein reductase] + H2O (EC 1.14.14.168; RXN-15460)
   no enzyme is linked to this step in the database
   follows step 4
10. 8β-hydroxy-germacra-1(10),4,11(13)-trien-12-oate + H+ => inunolide + H2O (RXN-20055)
   no enzyme is linked to this step in the database

Genes (1): ONIVA02G16080
